GDF1
Organism: Sus scrofa

Receptors in cell-cell communication lists:
1. ACVR1B: listed by ConnectomeDB2025; inferred from the human pair; PMID 17936261
2. ACVR2A: listed by ConnectomeDB2025; inferred from the human pair; PMID 17936261
3. ACVR2B (Activin receptor type-2B): listed by ConnectomeDB2025; inferred from the human pair; PMID 17936261